Carbohydrate-active enzymes of one genome, by CAZy family (locus or protein name [GenBank protein]).
Glycoside Hydrolases (GH) in 10 proteins; GlycosylTransferases (GT) in 37 proteins; Carbohydrate Esterases (CE) in 3 proteins; Carbohydrate-Binding Modules (CBM) in 2 proteins

GH1 (1): AAFP32_07580 [XBV90565.1]
GH3 (1): AAFP32_12255 [XBV88325.1]
GH15 (2): AAFP32_15745 (OtsB) [XBV88998.1]; AAFP32_07365 [XBV90525.1]
GH79 (1): AAFP32_01705 [XBV89475.1]
GH184 (2): AAFP32_16150 [XBV89074.1]; AAFP32_15325 [XBV88916.1]
GHnc (2): AAFP32_08220 [XBV90678.1]; AAFP32_12640 [XBV90806.1]
GT2 (9): AAFP32_04745 [XBV90040.1]; AAFP32_14980 [XBV88848.1]; AAFP32_08265 [XBV90687.1]; AAFP32_13030 [XBV88476.1]; AAFP32_12765 [XBV88424.1]; AAFP32_01790 [XBV89491.1]; AAFP32_15160 [XBV88883.1]; AAFP32_02255 [XBV89576.1]; AAFP32_01780 (fragment) [XBV89490.1]
GT4 (13): AAFP32_12950 [XBV88461.1]; AAFP32_07510 [XBV90552.1]; AAFP32_09935 [XBV87892.1]; AAFP32_14975 [XBV88847.1]; AAFP32_11955 [XBV88267.1]; AAFP32_05700 [XBV90221.1]; AAFP32_07775 [XBV90774.1]; AAFP32_12420 [XBV88358.1]; AAFP32_12090 [XBV88293.1]; AAFP32_13995 [XBV88661.1]; AAFP32_01755 [XBV89485.1]; AAFP32_12940 [XBV88459.1]; AAFP32_01760 [XBV89486.1]
GT20 (2): AAFP32_13070 [XBV88483.1]; AAFP32_13850 [XBV88632.1]
GT28 (1): AAFP32_09675 [XBV87843.1]
GT39 (1): AAFP32_12745 [XBV88420.1]
GT51 (2): AAFP32_03710 [XBV89847.1]; AAFP32_16320 [XBV89105.1]
GT119 (2): AAFP32_09680 (FtsW) [XBV87844.1]; AAFP32_00020 [XBV89154.1]
GTnc (6): AAFP32_02275 [XBV89580.1]; AAFP32_06865 [XBV90435.1]; AAFP32_06015 [XBV90280.1]; AAFP32_12965 [XBV88464.1]; AAFP32_01730 [XBV89480.1]; AAFP32_09930 [XBV87891.1]
GTnc+GTnc (1): AAFP32_01740 [XBV89482.1]
CE9 (1): AAFP32_15470 [XBV88944.1]
CE14 (2): AAFP32_06225 (McA) [XBV90319.1]; AAFP32_06810 [XBV90425.1]
CBM50 (1): AAFP32_06120 [XBV90301.1]
CBM50+CBM50+GH23 (1): AAFP32_09765 [XBV87861.1]

Together, these records describe Brevibacterium koreense CBA3109.